Organism: Pacificispira spongiicola. Proteins placed by automatic annotation (unreviewed entries).

Sub-pathway: phosphatidylglycerol from CDP-diacylglycerol
Step 2 of 2: phosphatidylglycerophosphatase (EC 3.1.3.27). Genes: HH303_15965 (A0A7Y0E2E8)
  a 1,2-diacyl-sn-glycero-3-phospho-(1'-sn-glycero-3'-phosphate) + H2O = a 1,2-diacyl-sn-glycero-3-phospho-(1'-sn-glycerol) + phosphate [RHEA:33751]

Pathway: phosphatidylglycerol biosynthesis (phospholipid metabolism) in Pacificispira spongiicola.
